# Glutathione metabolism - Methanocaldococcus jannaschii
KEGG pathway mja00480
Organism: Methanocaldococcus jannaschii (Prokaryotes > Archaea > Methanobacteriota > Methanocaldococcus)
Projected from a reference pathway through KEGG orthologs, so not all of it need apply to this organism.
Class: Metabolism > Metabolism of other amino acids

## Reactions
* Putrescine => Spermidine. S-Adenosylmethioninamine + Putrescine <=> 5'-Methylthioadenosine + Spermidine (R01920, EC 2.5.1.16). Catalysed by spermidine synthase: MJ_0313.
* Cadaverine => Aminopropylcadaverine. S-Adenosylmethioninamine + Cadaverine <=> 5'-Methylthioadenosine + Aminopropylcadaverine (R08359, EC 2.5.1.16). Catalysed by spermidine synthase: MJ_0313.
